Agmat
Organism: Rattus norvegicus (translated from human by orthology)
Evidence: text mining, prediction, high-throughput screens or automatic expansion of pathway diagrams; not curated as such by hand
Identifier: Q0D2L3
Protein name: Guanidino acid hydrolase, mitochondrial

Text-mined or predicted regulation:
- Transcription factors without a cited paper, each regulates transcription of Agmat: A0A8I5ZMQ8, Tfap2c [PAZAR, DoRothEA confidence D]; Hnf4a [ARACNe-GTEx, ENCODE-proximal, PAZAR, DoRothEA confidence D]; Hnf4g [ENCODE-proximal]